# Galactose metabolism - Litorivicinus lipolyticus
KEGG pathway llp00052
Organism: Litorivicinus lipolyticus (Prokaryotes > Bacteria > other Gammaproteobacteria > Litorivicinus)
The steps and any description are KEGG's general ones. This genome's genes are matched to them by orthology.
Class: Metabolism > Carbohydrate metabolism

Galactose degradation, Leloir pathway, galactose => alpha-D-glucose-1P (module M00632, complete in this genome):
Step 1: D-Galactose <=> alpha-D-Galactose (R10619, EC 5.1.3.3). Catalysed by aldose 1-epimerase: GH975_03535.
Step 2: alpha-D-Galactose => alpha-D-Galactose 1-phosphate. ATP + alpha-D-Galactose <=> ADP + alpha-D-Galactose 1-phosphate (R01092, EC 2.7.1.6). Catalysed by galactokinase: galK (GH975_11365).
Step 3: alpha-D-Galactose 1-phosphate + UDP-glucose <=> UDP-alpha-D-galactose + D-Glucose 1-phosphate. UDP-glucose + alpha-D-Galactose 1-phosphate <=> D-Glucose 1-phosphate + UDP-alpha-D-galactose (R00955, EC 2.7.7.12). Catalysed by UDPglucose--hexose-1-phosphate uridylyltransferase: galT (GH975_11360).
Step 4: UDP-alpha-D-galactose <=> UDP-glucose. UDP-glucose <=> UDP-alpha-D-galactose (R00291, EC 5.1.3.2). Catalysed by UDP-glucose 4-epimerase: galE (GH975_04730).

Further reactions:
  2-Dehydro-3-deoxy-D-galactonate => 2-Dehydro-3-deoxy-6-phospho-D-galactonate. ATP + 2-Dehydro-3-deoxy-D-galactonate <=> ADP + 2-Dehydro-3-deoxy-6-phospho-D-galactonate (R03387, EC 2.7.1.58). Catalysed by 2-dehydro-3-deoxygalactonokinase: GH975_04800.
  2-Dehydro-3-deoxy-6-phospho-D-galactonate => D-Glyceraldehyde 3-phosphate. 2-Dehydro-3-deoxy-6-phospho-D-galactonate <=> Pyruvate + D-Glyceraldehyde 3-phosphate (R01064, EC 4.1.2.21). Catalysed by 2-dehydro-3-deoxyphosphogalactonate aldolase: GH975_04795.
  D-Tagatose 6-phosphate <=> D-Tagatose 1,6-bisphosphate. D-Tagatose 6-phosphate + ATP <=> D-Tagatose 1,6-bisphosphate + ADP (R03236, EC 2.7.1.11). Catalysed by ATP-dependent phosphofructokinase / diphosphate-dependent phosphofructokinase: GH975_10920.
  alpha-D-Glucose <=> alpha-D-Glucose 6-phosphate. ATP + alpha-D-Glucose <=> ADP + alpha-D-Glucose 6-phosphate (R01786, EC 2.7.1.2). Catalysed by glucokinase: glk (GH975_04055).
  Galactan => D-Galactose. Galactan + H2O <=> D-Galactose + Galactan (R01105, EC 3.2.1.23). Catalysed by beta-galactosidase: GH975_11355.
  alpha-D-Galactosyl-(1->3)-1D-myo-inositol <=> D-Galactose + myo-Inositol. alpha-D-Galactosyl-(1->3)-1D-myo-inositol + H2O <=> myo-Inositol + D-Galactose (R01194, EC 3.2.1.22). Catalysed by alpha-galactosidase: GH975_11370.
  Raffinose => Sucrose. Raffinose + H2O <=> D-Galactose + Sucrose (R01103, EC 3.2.1.22). Catalysed by alpha-galactosidase: GH975_11370.
  Sucrose => D-Glucose + D-Fructose. Sucrose + H2O <=> D-Fructose + D-Glucose (R00801, EC 3.2.1.20). Catalysed by alpha-glucosidase: GH975_02880.
  Melibiose => D-Galactose + D-Glucose. Melibiose + H2O <=> D-Galactose + D-Glucose (R01101, EC 3.2.1.22). Catalysed by alpha-galactosidase: GH975_11370.
  Stachyose => D-Galactose + Raffinose. Stachyose + H2O <=> Raffinose + D-Galactose (R03634, EC 3.2.1.22). Catalysed by alpha-galactosidase: GH975_11370.
  D-Gal alpha 1->6D-Gal alpha 1->6D-Glucose => Melibiose + D-Galactose. D-Gal alpha 1->6D-Gal alpha 1->6D-Glucose + H2O <=> D-Galactose + Melibiose (R05549, EC 3.2.1.22). Catalysed by alpha-galactosidase: GH975_11370.
  D-Glucose 1-phosphate <=> UDP-glucose. UTP + D-Glucose 1-phosphate <=> Diphosphate + UDP-glucose (R00289, EC 2.7.7.9). Catalysed by UTP--glucose-1-phosphate uridylyltransferase: galU (GH975_07965).
  D-Glucose 1-phosphate <=> alpha-D-Glucose 6-phosphate (R00959, EC 5.4.2.2). Catalysed by phosphomannomutase / phosphoglucomutase: GH975_01000.
  3-beta-D-Galactosyl-sn-glycerol <=> Glycerol + D-Galactose. 3-beta-D-Galactosyl-sn-glycerol + H2O <=> D-Galactose + Glycerol (R01104, EC 3.2.1.22). Catalysed by alpha-galactosidase: GH975_11370.
  Epimelibiose <=> D-Mannose + D-Galactose. Epimelibiose + H2O <=> D-Mannose + D-Galactose (R01329, EC 3.2.1.22). Catalysed by alpha-galactosidase: GH975_11370.
  Melibiitol <=> D-Sorbitol + D-Galactose. Melibiitol + H2O <=> D-Sorbitol + D-Galactose (R02926, EC 3.2.1.22). Catalysed by alpha-galactosidase: GH975_11370.

Modules complete in this genome:
  Galactose degradation, Leloir pathway, galactose => alpha-D-glucose-1P (M00632)
  UDP-Gal biosynthesis, Gal => UDP-Gal (M00554)
